MapMan bin: Protein biosynthesis > organelle machinery > plastidial ribosome > large ribosomal subunit proteome > component psRPL9
Species: Medicago truncatula
Database: MapMan bin assignment (PLAZA 5.0)
Identifier: 17.7.2.1.7
Parent bin: Protein biosynthesis > organelle machinery > plastidial ribosome > large ribosomal subunit proteome

Genes assigned to this bin (1):
- Medtr4g057210
